# Lipid metabolism > lipid degradation > fatty acid degradation

Organism: Carpinus fangiana
Source: MapMan bin assignment (PLAZA 5.0)

Lipid metabolism > lipid degradation > fatty acid degradation > peroxisomal long-chain acyl-CoA synthetase (LACS6/7) (1):
Cfa006591

Lipid metabolism > lipid degradation > fatty acid degradation > core beta-oxidation (12):
Cfa014679, Cfa017192, Cfa022573, Cfa026673, Cfa003237, Cfa026997, Cfa002547, Cfa015410, Cfa026948, Cfa002686, Cfa014901, Cfa015411

Lipid metabolism > lipid degradation > fatty acid degradation > alternative beta-oxidation (4):
Cfa024444, Cfa022681, Cfa014030, Cfa015427

Lipid metabolism > lipid degradation > fatty acid degradation > alpha-oxidation (3):
Cfa007456, Cfa019695, Cfa007457

Lipid metabolism > lipid degradation > fatty acid degradation > auxiliary degradation activities (6):
- Cfa008349
- Cfa000694
- Cfa009408
- Cfa001504
- Cfa019401
- Cfa021869

Lipid metabolism > lipid degradation > fatty acid degradation > glyoxylate cycle (8):
Cfa014401 Cfa014429 Cfa025720 Cfa021389 Cfa018868 Cfa006805 Cfa020336 Cfa027059

Identifier: 5.7.3
Parent bin: Lipid metabolism > lipid degradation
Child terms with annotated genes: Lipid metabolism > lipid degradation > fatty acid degradation > peroxisomal long-chain acyl-CoA synthetase (LACS6/7) (1); Lipid metabolism > lipid degradation > fatty acid degradation > core beta-oxidation (12); Lipid metabolism > lipid degradation > fatty acid degradation > alternative beta-oxidation (4); Lipid metabolism > lipid degradation > fatty acid degradation > alpha-oxidation (3); Lipid metabolism > lipid degradation > fatty acid degradation > auxiliary degradation activities (6); Lipid metabolism > lipid degradation > fatty acid degradation > glyoxylate cycle (8)
